A KEGG organism pathway
Organism: Methanomethylovorans hollandica (Prokaryotes > Archaea > Methanobacteriota > Methanomethylovorans)
Projected from a reference pathway through KEGG orthologs, so not all of it need apply to this organism.

## Reactions
  1D-myo-Inositol 3-phosphate => myo-Inositol. 1D-myo-Inositol 3-phosphate + H2O <=> myo-Inositol + Orthophosphate (R01187, EC 3.1.3.25). Catalysed by myo-inositol-1(or 4)-monophosphatase: Metho_0888.
  Inositol 1-phosphate => myo-Inositol. Inositol 1-phosphate + H2O <=> myo-Inositol + Orthophosphate (R01185, EC 3.1.3.25). Catalysed by myo-inositol-1(or 4)-monophosphatase: Metho_0888.
  Glycerone phosphate => D-Glyceraldehyde 3-phosphate. D-Glyceraldehyde 3-phosphate <=> Glycerone phosphate (R01015, EC 5.3.1.1). Catalysed by triosephosphate isomerase (TIM): Metho_0262.
  myo-Inositol 4-phosphate => myo-Inositol. myo-Inositol 4-phosphate + H2O <=> myo-Inositol + Orthophosphate (R01186, EC 3.1.3.25). Catalysed by myo-inositol-1(or 4)-monophosphatase: Metho_0888.
  D-Glucose 6-phosphate <=> 1D-myo-Inositol 3-phosphate (R07324, EC 5.5.1.4). Catalysed by myo-inositol-1-phosphate synthase: Metho_2257.

## Compounds on the reference map, across all species
Acetyl-CoA; D-Glucose 6-phosphate; Glycerone phosphate; D-Glyceraldehyde 3-phosphate; myo-Inositol; D-Glucuronate; 3-Oxopropanoate; D-Tagaturonate; 1,2-Diacyl-sn-glycerol; 2,4,6/3,5-Pentahydroxycyclohexanone; Inositol 1-phosphate; 1-Phosphatidyl-D-myo-inositol; Phytic acid; 1D-myo-Inositol 1,4-bisphosphate; 1D-myo-Inositol 1,3,4-trisphosphate; D-myo-Inositol 1,4,5-trisphosphate; 1D-myo-Inositol 1,3,4,5-tetrakisphosphate; 1-Phosphatidyl-1D-myo-inositol 4-phosphate; 1D-myo-Inositol 1,3,4,5,6-pentakisphosphate; myo-Inositol 4-phosphate; D-Bornesitol; L-Bornesitol; 1D-myo-Inositol 3-phosphate; D-myo-Inositol 1,3-bisphosphate; D-myo-Inositol 3,4-bisphosphate; 3D-3,5/4-Trihydroxycyclohexane-1,2-dione; 1D-myo-Inositol 1,3,4,6-tetrakisphosphate; 1D-myo-Inositol 3,4,5,6-tetrakisphosphate; 1-Phosphatidyl-1D-myo-inositol 3-phosphate; D-myo-Inositol 1,2,4,5,6-pentakisphosphate; Inositol 1,2,3,5,6-pentakisphosphate; 1-Phosphatidyl-D-myo-inositol 4,5-bisphosphate; Phosphatidylinositol-3,4,5-trisphosphate; scyllo-Inositol; 2-Deoxy-5-keto-D-gluconic acid; 2-Deoxy-5-keto-D-gluconic acid 6-phosphate; 1-Phosphatidyl-1D-myo-inositol 3,4-bisphosphate; 1D-myo-Inositol 1,4,5,6-tetrakisphosphate; 1-Phosphatidyl-1D-myo-inositol 3,5-bisphosphate; 1-Phosphatidyl-1D-myo-inositol 5-phosphate; 5-Deoxy-D-glucuronate; CDP-1L-myo-inositol; Bis(1L-myo-inositol)-3,1'-phosphate 1-phosphate; 1D-chiro-Inositol; 1-Keto-D-chiro-inositol; 3-Dehydro-scyllo-inosose; 5-Dehydro-L-gluconate

Name of this pathway: Inositol phosphate metabolism - Methanomethylovorans hollandica
KEGG pathway mhz00562
Class: Metabolism > Carbohydrate metabolism

## Related pathways
  Glycolysis / Gluconeogenesis; Citrate cycle (TCA cycle); Pentose and glucuronate interconversions; Glycerophospholipid metabolism
